LPS lipid A biosynthesis in Pseudanabaena biceps PCC 7429

Class: Bacterial outer membrane biogenesis. Proteins placed by automatic annotation (unreviewed entries).

Member: glucosamine-1-phosphate N-acetyltransferase (EC 2.3.1.157); UDP-N-acetylglucosamine diphosphorylase (EC 2.7.7.23). Genes: glmU (Pse7429DRAFT_0111, L8N6S8)
  alpha-D-glucosamine 1-phosphate + acetyl-CoA = N-acetyl-alpha-D-glucosamine 1-phosphate + CoA + H(+) [RHEA:13725]
  N-acetyl-alpha-D-glucosamine 1-phosphate + UTP + H(+) = UDP-N-acetyl-alpha-D-glucosamine + diphosphate [RHEA:13509]
Member: UDP-3-O-(3-hydroxymyristoyl)glucosamine N-acyltransferase (EC 2.3.1.191). Genes: lpxD (Pse7429DRAFT_2776, L8MYW8), lpxD (Pse7429DRAFT_2777, L8MZS3)
  a UDP-3-O-[(3R)-3-hydroxyacyl]-alpha-D-glucosamine + a (3R)-hydroxyacyl-[ACP] = a UDP-2-N,3-O-bis[(3R)-3-hydroxyacyl]-alpha-D-glucosamine + holo-[ACP] + H(+) [RHEA:53836]
